Urea cycle in Bacillus cereus ATCC 14579

Class: Nitrogen metabolism. Proteins placed by automatic annotation (unreviewed entries).

Sub-pathway: L-ornithine and urea from L-arginine
Step 1 of 1: arginase (EC 3.5.3.1). Genes: BC_0185 (Q81J04)
  L-arginine + H2O = urea + L-ornithine [RHEA:20569]
